Polypeptide chain elongation in Bradyrhizobium neotropicale

Class: Protein biosynthesis. Proteins placed by automatic annotation (unreviewed entries).

Other members. Genes: efp (AXW67_02040, A0A176ZIH3)
